A KEGG organism pathway
Organism: Carnobacterium sp. 17-4 (Prokaryotes > Bacteria > Bacilli > Carnobacterium)
The steps and any description are KEGG's general ones. This genome's genes are matched to them by orthology.

Interactions and regulation (reference wiring, genes placed by orthology):
  Key: -> activation, -| inhibition, => induced expression, =| repressed expression, --- binding, -+- dissociation, ..> indirect effect, -/- lost interaction, ... state change.
  Orthophosphate is linked to phoR (relation type not given)
  phoR -> phoP (phosphorylation)
  Potassium cation -> kdpD
  kdpD -> kdpE (phosphorylation)
  kdpE => kdpA; kdpB; kdpC
  Bacitracin/Ramoplanin A2/Vancomycin is linked to liaS (relation type not given)
  liaS -> liaR (phosphorylation)
  liaR => liaS; liaR
  Oxygen is linked to resE (relation type not given)
  resE -> resD (phosphorylation)
  walK -> walR (phosphorylation)
  Bacitracin is linked to yvcS (relation type not given)
  the complex of cheA + tlpA/CAR_c19730 [mcp] -> cheY; cheB (phosphorylation)
  cheB -| tlpA/CAR_c19730 [mcp] (demethylation)
  cheR -> tlpA/CAR_c19730 [mcp] (methylation)
  ykoH -> ykoG (phosphorylation)
  lytS -> lytT (phosphorylation)
  yvcS -> yxdK
  yxdK -> bceR (phosphorylation)
  bceR => yvcS

Genes:
  ytsJ (CAR_c14820): malate dehydrogenase (oxaloacetate-decarboxylating) [K00027; EC 1.1.1.38]
  cheR (CAR_c20170): chemotaxis protein methyltransferase CheR [K00575; EC 2.1.1.80]
  thlA1 (CAR_c13410): acetyl-CoA C-acetyltransferase [K00626; EC 2.3.1.9]
  thlA2 (CAR_c21870): acetyl-CoA C-acetyltransferase [K00626; EC 2.3.1.9]
  kdpA (CAR_c22810): potassium-transporting ATPase potassium-binding subunit [K01546]
  kdpB (CAR_c22800): potassium-transporting ATPase ATP-binding subunit [K01547; EC 7.2.2.6]
  kdpC (CAR_c22790): potassium-transporting ATPase KdpC subunit [K01548]
  mnaA2 (CAR_c15660): UDP-N-acetylglucosamine 2-epimerase (non-hydrolysing) [K01791; EC 5.1.3.14]
  glnA1 (CAR_c13090): glutamine synthetase [K01915; EC 6.3.1.2]
  glnA2 (CAR_c13110): glutamine synthetase [K01915; EC 6.3.1.2]
  dnaA (CAR_c00010): chromosomal replication initiator protein [K02313]
  sigD (CAR_c19780): RNA polymerase sigma factor FliA [K02405]
  hag (CAR_c20050): flagellin [K02406]
  motA (CAR_c19180): chemotaxis protein MotA [K02556]
  motP (CAR_c19870): chemotaxis protein MotA [K02556]
  sigL (CAR_c05830): RNA polymerase sigma-54 factor [K03092]
  CAR_c19730: methyl-accepting chemotaxis protein [K03406]
  tlpA (CAR_c20210): methyl-accepting chemotaxis protein [K03406]
  cheA (CAR_c20160): two-component system, chemotaxis family, sensor kinase CheA [K03407; EC 2.7.13.3]
  cheB (CAR_c20180): two-component system, chemotaxis family, protein-glutamate methylesterase/glutaminase [K03412; EC 3.1.1.61, 3.5.1.44]
  cheY (CAR_c20140): two-component system, chemotaxis family, chemotaxis protein CheY [K03413]
  htrC (CAR_c00290): serine protease Do [K04771; EC 3.4.21.107]
  yodJ (CAR_c16530): D-alanyl-D-alanine carboxypeptidase lipoprotein [K07260; EC 3.4.17.14]
  phoR (CAR_c03680): two-component system, OmpR family, phosphate regulon sensor histidine kinase PhoR [K07636; EC 2.7.13.3]
  kdpD (CAR_c22780): two-component system, OmpR family, sensor histidine kinase KdpD [K07646; EC 2.7.13.3]
  resE (CAR_c10220): two-component system, OmpR family, sensor histidine kinase ResE [K07651; EC 2.7.13.3]
  walK (CAR_c00250): two-component system, OmpR family, sensor histidine kinase VicK [K07652; EC 2.7.13.3]
  phoP (CAR_c03670): two-component system, OmpR family, alkaline phosphatase synthesis response regulator PhoP [K07658]
  kdpE (CAR_c22770): two-component system, OmpR family, KDP operon response regulator KdpE [K07667]
  walR (CAR_c00240): two-component system, OmpR family, response regulator VicR [K07668]
  lytS (CAR_c21960): two-component system, LytTR family, sensor histidine kinase LytS [K07704; EC 2.7.13.3]
  lytT (CAR_c21950): two-component system, LytTR family, response regulator LytT [K07705]
  yesM (CAR_c22710): two-component system, sensor histidine kinase YesM [K07718; EC 2.7.13.3]
  resD (CAR_c10210): two-component system, OmpR family, response regulator ResD [K07775]
  hrtA (CAR_c19100): hemin transport system ATP-binding protein [K09814; EC 7.6.2.-]
  liaS (CAR_c08760): two-component system, NarL family, sensor histidine kinase LiaS [K11617; EC 2.7.13.3]
  liaR (CAR_c08770): two-component system, NarL family, response regulator LiaR [K11618]
  liaF (CAR_c08750): lia operon protein LiaF [K11622]
  ykoH (CAR_c06700): two-component system, OmpR family, sensor histidine kinase ArlS [K18940; EC 2.7.13.3]
  ykoG (CAR_c06690): two-component system, OmpR family, response regulator ArlR [K18941]
  yxdK (CAR_c25160): two-component system, OmpR family, sensor histidine kinase BraS/BceS [K19081; EC 2.7.13.3]
  bceR (CAR_c25170): two-component system, OmpR family, response regulator protein BraR/BceR [K19082]
  yvcS (CAR_c25140): bacitracin transport system permease protein [K19084]

Name of this pathway: Two-component system - Carnobacterium sp. 17-4
KEGG pathway crn02020
Class: Environmental Information Processing > Signal transduction
